IMP biosynthesis via salvage pathway in Sinosuthora webbiana

Class: Purine metabolism. Proteins placed by automatic annotation (unreviewed entries).

Sub-pathway: IMP from hypoxanthine
Step 1 of 1: hypoxanthine phosphoribosyltransferase (EC 2.4.2.8). Genes: Prtfdc1 (SINWEB_R08403, A0A7K4U6P7)
  IMP + diphosphate = hypoxanthine + 5-phospho-alpha-D-ribose 1-diphosphate [RHEA:17973]

Not placed at a step:
Other members. Genes: Ampd3 (SINWEB_R11156, A0A7K4TS08), Ampd2_0 (SINWEB_R13936, A0A7K4U7D0), Ampd1 (SINWEB_R12348, A0A7K4USC4)
